UMP biosynthesis via de novo pathway in Allobosea caraganae

Class: Pyrimidine metabolism. Proteins placed by automatic annotation (unreviewed entries).

Sub-pathway: (S)-dihydroorotate from bicarbonate
Step 1 of 3: carbamoyl-phosphate synthase (glutamine-hydrolyzing) (EC 6.3.5.5); glutaminase (EC 3.5.1.2). Genes: carA (DWE98_22210, A0A370L107)
  hydrogencarbonate + L-glutamine + 2 ATP + H2O = carbamoyl phosphate + L-glutamate + 2 ADP + phosphate + 2 H(+) [RHEA:18633]
  L-glutamine + H2O = L-glutamate + NH4(+) [RHEA:15889]
Step 1 of 3: carbamoyl-phosphate synthase (glutamine-hydrolyzing) (EC 6.3.5.5); carbamoyl-phosphate synthase (ammonia) (EC 6.3.4.16). Genes: carB (DWE98_22140, A0A370L0W9)
  hydrogencarbonate + L-glutamine + 2 ATP + H2O = carbamoyl phosphate + L-glutamate + 2 ADP + phosphate + 2 H(+) [RHEA:18633]
  hydrogencarbonate + NH4(+) + 2 ATP = carbamoyl phosphate + 2 ADP + phosphate + 2 H(+) [RHEA:18029]
Step 2 of 3: aspartate carbamoyltransferase (EC 2.1.3.2). Genes: pyrB (DWE98_20780, A0A370L254)
  carbamoyl phosphate + L-aspartate = N-carbamoyl-L-aspartate + phosphate + H(+) [RHEA:20013]

Sub-pathway: orotate from (S)-dihydroorotate (quinone route)
Step 1 of 1: dihydroorotate dehydrogenase (quinone) (EC 1.3.5.2). Genes: pyrD (DWE98_09285, A0A370L7M3)
  (S)-dihydroorotate + a quinone = orotate + a quinol [RHEA:30187]

Sub-pathway: UMP from orotate
Step 1 of 2: orotate phosphoribosyltransferase (EC 2.4.2.10). Genes: pyrE (DWE98_13320, A0A370L5X7)
  orotidine 5'-phosphate + diphosphate = orotate + 5-phospho-alpha-D-ribose 1-diphosphate [RHEA:10380]
Step 2 of 2: orotidine-5'-phosphate decarboxylase (EC 4.1.1.23). Genes: pyrF (DWE98_09650, A0A370L7E6)
  orotidine 5'-phosphate + H(+) = UMP + CO2 [RHEA:11596]
